Pathway: Pyruvate metabolism - Fulvitalea axinellae
KEGG pathway fax00620
Organism: Fulvitalea axinellae (Prokaryotes > Bacteria > Bacteroidota > Fulvitalea)
The steps and any description are KEGG's general ones. This genome's genes are matched to them by orthology.
Class: Metabolism > Carbohydrate metabolism

Pyruvate oxidation, pyruvate => acetyl-CoA (module M00307, complete in this genome):
1) Pyruvate + Thiamin diphosphate => 2-(alpha-Hydroxyethyl)thiamine diphosphate. Pyruvate + Thiamin diphosphate <=> 2-(alpha-Hydroxyethyl)thiamine diphosphate + CO2 (R00014, EC 1.2.4.1). Catalysed by pyruvate dehydrogenase E1 component subunit alpha: pdhA (FUAX_01320); pyruvate dehydrogenase E1 component subunit beta: pdhB (FUAX_34850).
2) 2-(alpha-Hydroxyethyl)thiamine diphosphate + Enzyme N6-(lipoyl)lysine <=> [Dihydrolipoyllysine-residue acetyltransferase] S-acetyldihydrolipoyllysine + Thiamin diphosphate (R03270, EC 1.2.4.1). Catalysed by pyruvate dehydrogenase E1 component subunit alpha: pdhA; pyruvate dehydrogenase E1 component subunit beta: pdhB.
3) [Dihydrolipoyllysine-residue acetyltransferase] S-acetyldihydrolipoyllysine <=> Acetyl-CoA + Enzyme N6-(dihydrolipoyl)lysine. Acetyl-CoA + Enzyme N6-(dihydrolipoyl)lysine <=> CoA + [Dihydrolipoyllysine-residue acetyltransferase] S-acetyldihydrolipoyllysine (R02569, EC 2.3.1.12). Catalysed by pyruvate dehydrogenase E2 component (dihydrolipoyllysine-residue acetyltransferase): pdhC (FUAX_16510).
Alternative to steps 1-3: Pyruvate => Acetyl-CoA. Pyruvate + CoA + NAD+ <=> Acetyl-CoA + CO2 + NADH + H+ (R00209, EC 1.2.1.104). Catalysed by pyruvate dehydrogenase E1 component subunit alpha: pdhA; pyruvate dehydrogenase E1 component subunit beta: pdhB; dihydrolipoyl dehydrogenase: lpdA2 (FUAX_31170), lpdA1 (FUAX_36210); pyruvate dehydrogenase E2 component (dihydrolipoyllysine-residue acetyltransferase): pdhC.
4) Enzyme N6-(dihydrolipoyl)lysine <=> Enzyme N6-(lipoyl)lysine. Enzyme N6-(dihydrolipoyl)lysine + NAD+ <=> Enzyme N6-(lipoyl)lysine + NADH + H+ (R07618, EC 1.8.1.4). Catalysed by dihydrolipoyl dehydrogenase: lpdA2, lpdA1.

Phosphate acetyltransferase-acetate kinase pathway, acetyl-CoA => acetate (module M00579, complete in this genome):
1) Acetyl-CoA <=> Acetyl phosphate. Acetyl-CoA + Orthophosphate <=> CoA + Acetyl phosphate (R00230, EC 2.3.1.8). Catalysed by phosphate acetyltransferase: FUAX_23110.
2) Acetyl phosphate <=> Acetate. ATP + Acetate <=> ADP + Acetyl phosphate (R00315, EC 2.7.2.1). Catalysed by acetate kinase: ackA (FUAX_23090).

CAM (Crassulacean acid metabolism), dark (module M00168, complete in this genome):
1) Phosphoenolpyruvate + CO2 => Oxaloacetate. Orthophosphate + Oxaloacetate <=> H2O + Phosphoenolpyruvate + CO2 (R00345, EC 4.1.1.31). Catalysed by phosphoenolpyruvate carboxylase: ppc (FUAX_27010).
2) Oxaloacetate <=> (S)-Malate. (S)-Malate + NAD+ <=> Oxaloacetate + NADH + H+ (R00342, EC 1.1.1.37). Catalysed by malate dehydrogenase: mdh (FUAX_36120).

Further reactions:
(S)-Malate <=> Pyruvate + CO2. (S)-Malate + NADP+ <=> Pyruvate + CO2 + NADPH + H+ (R00216, EC 1.1.1.40). Catalysed by malate dehydrogenase (oxaloacetate-decarboxylating)(NADP+): FUAX_37390.
Phosphoenolpyruvate => Pyruvate. ATP + Pyruvate <=> ADP + Phosphoenolpyruvate (R00200, EC 2.7.1.40). Catalysed by pyruvate kinase: pykA_1 (FUAX_08100), FUAX_15600, pykA_2 (FUAX_31030).
Acetyl-CoA + Formate <=> Pyruvate. Acetyl-CoA + Formate <=> CoA + Pyruvate (R00212, EC 2.3.1.54). Catalysed by formate C-acetyltransferase: FUAX_13220.
Acetate <=> Acetyl adenylate. ATP + Acetate <=> Diphosphate + Acetyl adenylate (R00316, EC 6.2.1.1). Catalysed by acetyl-CoA synthetase: acsA (FUAX_46490).
Acetyl adenylate <=> Acetyl-CoA. Acetyl adenylate + CoA <=> AMP + Acetyl-CoA (R00236, EC 6.2.1.1). Catalysed by acetyl-CoA synthetase: acsA.
Acetyl-CoA => Acetoacetyl-CoA. 2 Acetyl-CoA <=> CoA + Acetoacetyl-CoA (R00238, EC 2.3.1.9). Catalysed by acetyl-CoA C-acetyltransferase: FUAX_13690.
Pyruvate => Oxaloacetate. ATP + Pyruvate + HCO3- <=> ADP + Orthophosphate + Oxaloacetate (R00344, EC 6.4.1.1). Catalysed by pyruvate carboxylase subunit B: FUAX_13740.
Acetyl-CoA => Malonyl-CoA. ATP + Acetyl-CoA + HCO3- <=> ADP + Orthophosphate + Malonyl-CoA (R00742, EC 6.4.1.2). Catalysed by acetyl-CoA carboxylase, biotin carboxylase subunit: accC (FUAX_30630); acetyl-CoA carboxylase carboxyl transferase subunit alpha: accA (FUAX_14390); acetyl-CoA carboxylase carboxyl transferase subunit beta: accD (FUAX_11260); acetyl-CoA carboxylase biotin carboxyl carrier protein: accB (FUAX_30620).
Acetyl-CoA => alpha-Isopropylmalate. alpha-Isopropylmalate + CoA <=> Acetyl-CoA + 3-Methyl-2-oxobutanoic acid + H2O (R01213, EC 2.3.3.13). Catalysed by 2-isopropylmalate synthase: leuA (FUAX_03860).
(R)-Lactate <=> Pyruvate. (R)-Lactate + NAD+ <=> Pyruvate + NADH + H+ (R00704, EC 1.1.1.28). Catalysed by D-lactate dehydrogenase: FUAX_16620.
Oxaloacetate <=> Phosphoenolpyruvate. ATP + Oxaloacetate <=> ADP + Phosphoenolpyruvate + CO2 (R00341, EC 4.1.1.49). Catalysed by phosphoenolpyruvate carboxykinase (ATP): pckA2 (FUAX_14270).
Phosphoenolpyruvate => Pyruvate. Nucleoside triphosphate + Pyruvate <=> NDP + Phosphoenolpyruvate (R02320, EC 2.7.1.40). Catalysed by pyruvate kinase: pykA_1, FUAX_15600, pykA_2.
Oxaloacetate => Pyruvate. Oxaloacetate + 2 Sodium cation <=> Pyruvate + CO2 + 2 Sodium cation (R12212, EC 7.2.4.2). Catalysed by oxaloacetate decarboxylase (Na+ extruding) subunit gamma: FUAX_13730; carboxybiotin decarboxylase: FUAX_13750, FUAX_15980.
(S)-Malate <=> Fumarate. (S)-Malate <=> Fumarate + H2O (R01082, EC 4.2.1.2). Catalysed by fumarate hydratase, class I: fumA (FUAX_44740); fumarate hydratase, class II: fumC (FUAX_31790).
Acetaldehyde <=> Acetate. Acetaldehyde + NADP+ + H2O <=> Acetate + NADPH + H+ (R00711, EC 1.2.1.-). Catalysed by aldehyde dehydrogenase: aldA (FUAX_46310).
Ethanol <=> Acetaldehyde. Ethanol + NAD+ <=> Acetaldehyde + NADH + H+ (R00754, EC 1.1.1.1). Catalysed by alcohol dehydrogenase: adh2 (FUAX_15930).
(R)-S-Lactoylglutathione => (R)-Lactate. (R)-S-Lactoylglutathione + H2O <=> Glutathione + (R)-Lactate (R01736, EC 3.1.2.6). Catalysed by hydroxyacylglutathione hydrolase: FUAX_02950.
Methylglyoxal => Pyruvate. Methylglyoxal + NAD+ + H2O <=> Pyruvate + NADH + H+ (R00203, EC 1.2.1.22). Catalysed by lactaldehyde dehydrogenase / glycolaldehyde dehydrogenase: FUAX_14960.
(S)-Lactaldehyde => (S)-Lactate. (S)-Lactaldehyde + NAD+ + H2O <=> (S)-Lactate + NADH + H+ (R01446, EC 1.2.1.22). Catalysed by lactaldehyde dehydrogenase / glycolaldehyde dehydrogenase: FUAX_14960.

Modules complete in this genome:
Phosphate acetyltransferase-acetate kinase pathway, acetyl-CoA => acetate (M00579)
CAM (Crassulacean acid metabolism), dark (M00168)
Pyruvate oxidation, pyruvate => acetyl-CoA (M00307)
